GMP biosynthesis in Massiliimalia timonensis

Class: Purine metabolism. Proteins placed by automatic annotation (unreviewed entries).

Sub-pathway: GMP from XMP (L-Gln route)
Step 1 of 1: GMP synthase (glutamine-hydrolyzing) (EC 6.3.5.2). Genes: guaA (H8702_07440, A0A8J6P156)
  XMP + L-glutamine + ATP + H2O = GMP + L-glutamate + AMP + diphosphate + 2 H(+) [RHEA:11680]
